1,2-propanediol degradation in Rhodobium orientis

Class: Polyol metabolism. Proteins placed by automatic annotation (unreviewed entries).

Member: phosphate propanoyltransferase (EC 2.3.1.222). Genes: CH339_19865 (A0A327JG13)
  propanoyl-CoA + phosphate = propanoyl phosphate + CoA [RHEA:28046]
